Organism: Porphyromonas gingivalis W83. Proteins placed by automatic annotation (unreviewed entries).

Sub-pathway: 5-amino-6-(D-ribitylamino)uracil from GTP
Step 2 of 4: diaminohydroxyphosphoribosylaminopyrimidine deaminase (EC 3.5.4.26); 5-amino-6-(5-phosphoribosylamino)uracil reductase (EC 1.1.1.193). Genes: ribD (PG_0155, Q7MXL9)
  2,5-diamino-6-hydroxy-4-(5-phosphoribosylamino)-pyrimidine + H2O + H(+) = 5-amino-6-(5-phospho-D-ribosylamino)uracil + NH4(+) [RHEA:21868]
  5-amino-6-(5-phospho-D-ribitylamino)uracil + NADP(+) = 5-amino-6-(5-phospho-D-ribosylamino)uracil + NADPH + H(+) [RHEA:17845]

Pathway: riboflavin biosynthesis (cofactor biosynthesis) in Porphyromonas gingivalis W83.
